Organism: Parashewanella spongiae. Proteins placed by automatic annotation (unreviewed entries).

Sub-pathway: phosphatidylethanolamine from CDP-diacylglycerol
Step 2 of 2: phosphatidylserine decarboxylase (EC 4.1.1.65). Genes: psd (D5R81_11870, A0A3A6THX3)
  a 1,2-diacyl-sn-glycero-3-phospho-L-serine + H(+) = a 1,2-diacyl-sn-glycero-3-phosphoethanolamine + CO2 [RHEA:20828]

Pathway: phosphatidylethanolamine biosynthesis (phospholipid metabolism) in Parashewanella spongiae.
